# Valine, leucine and isoleucine biosynthesis - Halomonas qinghailakensis
KEGG pathway hqn00290
Organism: Halomonas qinghailakensis (Prokaryotes > Bacteria > other Gammaproteobacteria > Halomonas)
Derived from the reference map by orthology, which does not show that the pathway is active here.
Only part of this genome's gene assignments is listed here.
Class: Metabolism > Amino acid metabolism

## Valine/isoleucine biosynthesis, pyruvate => valine / 2-oxobutanoate => isoleucine (module M00019, complete in this genome)
(1) Pyruvate => (S)-2-Acetolactate. (S)-2-Acetolactate + CO2 <=> 2 Pyruvate (R00226, EC 2.2.1.6). Catalysed by acetolactate synthase I/II/III large subunit: M0220_08770; acetolactate synthase I/III small subunit: ilvN (M0220_05345).
(2) (S)-2-Acetolactate <=> 3-Hydroxy-3-methyl-2-oxobutanoic acid (R05071, EC 1.1.1.86). Catalysed by ketol-acid reductoisomerase: ilvC (M0220_05335).
(3) 3-Hydroxy-3-methyl-2-oxobutanoic acid <=> (R)-2,3-Dihydroxy-3-methylbutanoate. (R)-2,3-Dihydroxy-3-methylbutanoate + NADP+ <=> 3-Hydroxy-3-methyl-2-oxobutanoic acid + NADPH + H+ (R04440, EC 1.1.1.86). Catalysed by ketol-acid reductoisomerase: ilvC.
- Alternative to steps 2-3: (S)-2-Acetolactate => (R)-2,3-Dihydroxy-3-methylbutanoate. (R)-2,3-Dihydroxy-3-methylbutanoate + NADP+ <=> (S)-2-Acetolactate + NADPH + H+ (R04439, EC 1.1.1.86). Catalysed by ketol-acid reductoisomerase: ilvC.
(4) (R)-2,3-Dihydroxy-3-methylbutanoate => 3-Methyl-2-oxobutanoic acid. (R)-2,3-Dihydroxy-3-methylbutanoate <=> 3-Methyl-2-oxobutanoic acid + H2O (R04441, EC 4.2.1.9). Catalysed by dihydroxy-acid dehydratase: ilvD (M0220_12560), ilvD (M0220_13195).
(5) 3-Methyl-2-oxobutanoic acid => L-Valine. Reaction R01214.
(6) New starting compound: 2-Oxobutanoate => (S)-2-Aceto-2-hydroxybutanoate. Pyruvate + 2-Oxobutanoate <=> (S)-2-Aceto-2-hydroxybutanoate + CO2 (R08648, EC 2.2.1.6). Catalysed by acetolactate synthase I/II/III large subunit: M0220_08770; acetolactate synthase I/III small subunit: ilvN.
(7) (S)-2-Aceto-2-hydroxybutanoate <=> (R)-3-Hydroxy-3-methyl-2-oxopentanoate (R05069, EC 1.1.1.86). Catalysed by ketol-acid reductoisomerase: ilvC.
(8) (R)-3-Hydroxy-3-methyl-2-oxopentanoate <=> (R)-2,3-Dihydroxy-3-methylpentanoate. (R)-2,3-Dihydroxy-3-methylpentanoate + NADP+ <=> (R)-3-Hydroxy-3-methyl-2-oxopentanoate + NADPH + H+ (R05068, EC 1.1.1.86). Catalysed by ketol-acid reductoisomerase: ilvC.
(9) (R)-2,3-Dihydroxy-3-methylpentanoate => (S)-3-Methyl-2-oxopentanoic acid. (R)-2,3-Dihydroxy-3-methylpentanoate <=> (S)-3-Methyl-2-oxopentanoic acid + H2O (R05070, EC 4.2.1.9). Catalysed by dihydroxy-acid dehydratase: ilvD.
(10) (S)-3-Methyl-2-oxopentanoic acid => L-Isoleucine. Reaction R02199.

## Leucine biosynthesis, 2-oxoisovalerate => 2-oxoisocaproate (module M00432, complete in this genome)
(1) 3-Methyl-2-oxobutanoic acid + Acetyl-CoA => alpha-Isopropylmalate. Reaction R01213.
(2) alpha-Isopropylmalate <=> (2R,3S)-3-Isopropylmalate. alpha-Isopropylmalate <=> 2-Isopropylmaleate + H2O (R03968, EC 4.2.1.33). Catalysed by 3-isopropylmalate/(R)-2-methylmalate dehydratase large subunit: leuC (M0220_00250); 3-isopropylmalate/(R)-2-methylmalate dehydratase small subunit: leuD (M0220_00245). Then: (2R,3S)-3-Isopropylmalate <=> 2-Isopropylmaleate + H2O (R04001, EC 4.2.1.33). Catalysed by 3-isopropylmalate/(R)-2-methylmalate dehydratase large subunit: leuC; 3-isopropylmalate/(R)-2-methylmalate dehydratase small subunit: leuD.
(3) (2R,3S)-3-Isopropylmalate => 4-Methyl-2-oxopentanoate. (2R,3S)-3-Isopropylmalate + NAD+ <=> (2S)-2-Isopropyl-3-oxosuccinate + NADH + H+ (R04426, EC 1.1.1.85). Catalysed by 3-isopropylmalate dehydrogenase: leuB (M0220_00240). Then: 4-Methyl-2-oxopentanoate + CO2 <=> (2S)-2-Isopropyl-3-oxosuccinate (R01652). Non-enzymatic.

## Isoleucine biosynthesis, pyruvate => 2-oxobutanoate (module M00535, partly present)
(1) Pyruvate => (R)-2-Methylmalate. Reaction R07399.
(2) (R)-2-Methylmalate => 2-Methylmaleate. (R)-2-Methylmalate <=> 2-Methylmaleate + H2O (R03896, EC 4.2.1.35). Catalysed by 3-isopropylmalate/(R)-2-methylmalate dehydratase large subunit: leuC; 3-isopropylmalate/(R)-2-methylmalate dehydratase small subunit: leuD.
(3) 2-Methylmaleate => D-erythro-3-Methylmalate. 2-Methylmaleate + H2O <=> D-erythro-3-Methylmalate (R03898, EC 4.2.1.35). Catalysed by 3-isopropylmalate/(R)-2-methylmalate dehydratase large subunit: leuC; 3-isopropylmalate/(R)-2-methylmalate dehydratase small subunit: leuD.
(4) D-erythro-3-Methylmalate => 2-Oxobutanoate. 2-Oxobutanoate + CO2 + NADH + H+ <=> D-erythro-3-Methylmalate + NAD+ (R00994, EC 1.1.1.85). Catalysed by 3-isopropylmalate dehydrogenase: leuB.

## Further reactions
- L-Threonine => 2-Oxobutanoate. L-Threonine <=> 2-Oxobutanoate + Ammonia (R00996, EC 4.3.1.19). Catalysed by threonine dehydratase: ilvA (M0220_07570).
- 3-Methyl-2-oxobutanoic acid <=> L-Valine. L-Valine + Pyruvate <=> 3-Methyl-2-oxobutanoic acid + L-Alanine (R01215, EC 2.6.1.66). Catalysed by alanine-synthesizing transaminase: M0220_02460.

## Modules complete in this genome
- Valine/isoleucine biosynthesis, pyruvate => valine / 2-oxobutanoate => isoleucine (M00019)
- Isoleucine biosynthesis, threonine => 2-oxobutanoate => isoleucine (M00570)
- Leucine biosynthesis, 2-oxoisovalerate => 2-oxoisocaproate (M00432)
